MapMan bin: Coenzyme metabolism > coenzyme A biosynthesis > pantothenate biosynthesis > pantoate:beta-alanine ligase
Species: Aquilegia oxysepala
Database: MapMan bin assignment (PLAZA 5.0)
Identifier: 7.4.1.2
Parent bin: Coenzyme metabolism > coenzyme A biosynthesis > pantothenate biosynthesis

Genes assigned to this bin (1):
- Aqoxy2G03764
